Type VI secretion system in Escherichia coli O157 H7 str Sakai

Genome GCF_000008865.2 (Gammaproteobacteria); 16 of 25 orthologous groups present.

- TssA, Type VI secretion system cap component TssA/VasJ/EvfE, contains ImpA_N domain (COG3515): ECs_0217 (NP_308244.1, 469 aa)
- TssB, Type VI secretion system sheath component TssB/VipA/Hcp2 (COG3516): ECs_0233 (NP_308260.1, 166 aa)
- TssC, Type VI secretion system sheath component TssC/VipB (COG3517): ECs_0231 (NP_308258.1, 463 aa)
- TssD, Type VI secretion system tube protein TssD/Hcp (COG3157): ECs_0216 (NP_308243.1, 159 aa), ECs_0234 (NP_308261.1, 172 aa)
- TssE, Type VI secretion system baseplate component TssE (COG3518): ECs_0230 (NP_308257.1, 137 aa), ECs_5285 (NP_313312.2, 130 aa)
- TssF, Type VI secretion system baseplate component TssF/VasA (COG3519): ECs_0229 (NP_308256.1, 616 aa)
- TssG, Type VI secretion system baseplate component TssG (COG3520): ECs_0228 (NP_308255.1, 360 aa)
- TssI, Type VI secretion system spike component VgrG/TssI (COG3501): ECs_0236 (NP_308263.1, 713 aa), ECs_0607 (NP_308634.1, 633 aa), ECs_2060 (NP_310087.1, 702 aa)
- TssJ, Type VI secretion system outer membrane lipoprotein TssJ/VasD/EvfM/SciN (COG3521): ECs_0226 (NP_308253.1, 174 aa)
- TssK, Type VI secretion system baseplate component TssK/ImpJ/VasE (COG3522): ECs_0225 (NP_308252.1, 443 aa)
- TssL, Type VI secretion system membrane component TssL/VasF/DotU (COG3455): ECs_0224 (NP_308251.1, 253 aa)
- TssM, Type VI secretion system membrane component TssM/ImcF/VasK (COG3523): ECs_0218 (NP_308245.2, 1144 aa)
- Fha1, Type VI secretion system component, contains N-terminal FHA domain (COG3456): ECs_0227 (NP_308254.1, 426 aa)
- PAAR, Type VI secretion system tip component, contains N-terminal Pro-Ala-Ala-Arg (PAAR) domain (COG4104): ECs_0605 (NP_308632.1, 1616 aa)
- TagO, Type VI secretion system-associated protein TagO/VasI/EvfG (COG6040): ECs_0222 (NP_308249.1, 247 aa)
- VasL, Type VI secretion system-associated protein VasL/EvfB (COG6041): ECs_0217 (NP_308244.1, 469 aa)
Not found in this genome: TssN (COG6047), TssO (COG6048), TagF (COG3913), TagJ (COG4455), Tai4 (COG6045), Tsi6 (COG6042), Tsi6 (COG6043), TsiV (COG6046), Tae4 (COG6044)
